Organism: Clavibacter zhangzhiyongii. Proteins placed by automatic annotation (unreviewed entries).

Other members. Genes: aroQ (H9X71_01020, A0A7L7Z2W3)

Pathway: prephenate biosynthesis (metabolic intermediate biosynthesis) in Clavibacter zhangzhiyongii.
